A KEGG organism pathway
Organism: Salinirubellus salinus (Prokaryotes > Archaea > Methanobacteriota > Salinirubellus)
Genes are placed on KEGG's reference pathway by orthology. The organism may not use every step.

Reaction sequence 1 (genes listed for only part of it)
1) D-Mannose => D-Mannose 6-phosphate. Reaction R01326. No gene is listed for this step.
2) D-Mannose 6-phosphate <=> D-Mannose 1-phosphate (R01818, EC 5.4.2.8). Catalysed by phosphomannomutase / phosphoglucomutase: glmM (N0B31_18015).
3) D-Mannose 1-phosphate => GDP-mannose. GTP + D-Mannose 1-phosphate <=> Diphosphate + GDP-mannose (R00885, EC 2.7.7.13). Catalysed by mannose-1-phosphate guanylyltransferase: N0B31_10660.

Further reactions
* D-Fructose 1,6-bisphosphate => D-Fructose 6-phosphate. D-Fructose 1,6-bisphosphate + H2O <=> D-Fructose 6-phosphate + Orthophosphate (R00762, EC 3.1.3.11). Catalysed by fructose-1,6-bisphosphatase I: N0B31_03650.
* D-Fructose 1,6-bisphosphate <=> D-Glyceraldehyde 3-phosphate. D-Fructose 1,6-bisphosphate <=> Glycerone phosphate + D-Glyceraldehyde 3-phosphate (R01068, EC 4.1.2.13). Catalysed by fructose-bisphosphate aldolase, class I: N0B31_03645; fructose-bisphosphate aldolase / 2-amino-3,7-dideoxy-D-threo-hept-6-ulosonate synthase: N0B31_02060.
* D-Glyceraldehyde 3-phosphate <=> Glycerone phosphate (R01015, EC 5.3.1.1). Catalysed by triosephosphate isomerase (TIM): tpiA (N0B31_05485).
* D-Fructose 1-phosphate <=> Glycerone phosphate + D-Glyceraldehyde (R02568, EC 4.1.2.13). Catalysed by fructose-bisphosphate aldolase, class I: N0B31_03645; fructose-bisphosphate aldolase / 2-amino-3,7-dideoxy-D-threo-hept-6-ulosonate synthase: N0B31_02060.

Compounds on the reference map, across all species
D-Fructose 6-phosphate; D-Fructose; GDP-mannose; Glycerone phosphate; D-Glyceraldehyde 3-phosphate; D-Mannose; (S)-Lactate; L-Sorbose; alpha-D-Glucose; D-Mannose 6-phosphate; GDP-L-fucose; D-Fructose 1,6-bisphosphate; Mannitol; (S)-Lactaldehyde; Mannan; L-Rhamnose; D-Glyceraldehyde; D-Mannose 1-phosphate; D-Mannitol 1-phosphate; beta-D-Fructose 2,6-bisphosphate; D-Sorbitol; L-Rhamnulose; GDP-D-mannuronate; L-Fucose; D-Fructose 1-phosphate; Sorbitol 6-phosphate; L-Fuculose 1-phosphate; L-Rhamnulose 1-phosphate; GDP-4-dehydro-6-deoxy-D-mannose; Fructan; D-Allose; L-Fuconate; L-Fuculose; (Alginate)n; L-Rhamnonate; L-Rhamnofuranose; 1,4-beta-D-Mannan; Sorbose 1-phosphate; D-Allose 6-phosphate; GDP-6-deoxy-D-talose; L-Fucose 1-phosphate; L-Rhamnono-1,4-lactone; GDP-6-deoxy-D-mannose; beta-D-Fructose 2-phosphate; 2-Dehydro-3-deoxy-L-fuconate; 2-Dehydro-3-deoxy-L-rhamnonate; (beta-D-Mannuronate)n; Oligouronide with 4-deoxy-alpha-L-erythro-hex-4-enopyranuronosyl group; ADP-mannose; 2-(alpha-D-Mannosyl)-3-phosphoglycerate; 2-O-(alpha-D-Mannosyl)-D-glycerate; L-Fucono-1,5-lactone; D-Allulose 6-phosphate; 2,4-Diketo-3-deoxy-L-fuconate; beta-L-Fucopyranose

Name of this pathway: Fructose and mannose metabolism - Salinirubellus salinus
KEGG pathway ssai00051
Class: Metabolism > Carbohydrate metabolism

Related pathways
* Glycolysis / Gluconeogenesis; Galactose metabolism; Ascorbate and aldarate metabolism; Amino sugar and nucleotide sugar metabolism; Pyruvate metabolism
